Pathway: Fructose and mannose metabolism - Nymphalis io (European peacock)
KEGG pathway niq00051
Organism: Nymphalis io (European peacock) (Eukaryotes > Animals > Insects > Lepidoptera)
Derived from the reference map by orthology, which does not show that the pathway is active here.
Only part of this genome's gene assignments is listed here.
Class: Metabolism > Carbohydrate metabolism

[GDP-Man biosynthesis, Man => GDP-Man (module M01015, complete in this genome)]
1. D-Mannose => D-Mannose 6-phosphate. ATP + D-Mannose <=> ADP + D-Mannose 6-phosphate (R01326, EC 2.7.1.1). Catalysed by hexokinase: Hex-A (126772132).
2. D-Mannose 6-phosphate <=> D-Mannose 1-phosphate (R01818, EC 5.4.2.8). Catalysed by phosphomannomutase: Pmm2 (126770469).
3. D-Mannose 1-phosphate => GDP-mannose. GTP + D-Mannose 1-phosphate <=> Diphosphate + GDP-mannose (R00885, EC 2.7.7.13). Catalysed by mannose-1-phosphate guanylyltransferase: Gmppb (126776583), Gmppa (126777224).

[GDP-L-Fuc biosynthesis, GDP-Man => GDP-L-Fuc (module M01016, complete in this genome)]
1. GDP-mannose => GDP-4-dehydro-6-deoxy-D-mannose. GDP-mannose <=> GDP-4-dehydro-6-deoxy-D-mannose + H2O (R00888, EC 4.2.1.47). Catalysed by GDPmannose 4,6-dehydratase: Gmd (126769498).
2. GDP-4-dehydro-6-deoxy-D-mannose => GDP-L-fucose. GDP-L-fucose + NADP+ <=> GDP-4-dehydro-6-deoxy-D-mannose + NADPH + H+ (R05692, EC 1.1.1.271). Catalysed by GDP-L-fucose synthase: Gmer (126773066).

[Further reactions]
* D-Fructose 6-phosphate <=> D-Mannose 6-phosphate. D-Mannose 6-phosphate <=> D-Fructose 6-phosphate (R00772, EC 5.3.1.8). Catalysed by mannose-6-phosphate isomerase: Mpi (126772698).
* D-Fructose => D-Fructose 6-phosphate. ATP + D-Fructose <=> ADP + D-Fructose 6-phosphate (R00760, EC 2.7.1.1). Catalysed by hexokinase: Hex-A.
* D-Fructose 6-phosphate => D-Fructose 1,6-bisphosphate. ATP + D-Fructose 6-phosphate <=> ADP + D-Fructose 1,6-bisphosphate (R00756, EC 2.7.1.11). Catalysed by 6-phosphofructokinase 1: Pfk (126768453).
* D-Fructose 1,6-bisphosphate => D-Fructose 6-phosphate. D-Fructose 1,6-bisphosphate + H2O <=> D-Fructose 6-phosphate + Orthophosphate (R00762, EC 3.1.3.11). Catalysed by fructose-1,6-bisphosphatase I: fbp (126773279).
* D-Fructose 1,6-bisphosphate <=> D-Glyceraldehyde 3-phosphate. D-Fructose 1,6-bisphosphate <=> Glycerone phosphate + D-Glyceraldehyde 3-phosphate (R01068, EC 4.1.2.13). Catalysed by fructose-bisphosphate aldolase, class I: Ald1 (126775454), 126775455.
* D-Glyceraldehyde 3-phosphate <=> Glycerone phosphate (R01015, EC 5.3.1.1). Catalysed by triosephosphate isomerase (TIM): Tpi (126780526).
* beta-D-Fructose 2,6-bisphosphate => D-Fructose 6-phosphate. beta-D-Fructose 2,6-bisphosphate + H2O <=> D-Fructose 6-phosphate + Orthophosphate (R00763, EC 3.1.3.46). Catalysed by 6-phosphofructo-2-kinase / fructose-2,6-biphosphatase 3: 126771845; 6-phosphofructo-2-kinase / fructose-2,6-biphosphatase 2: Pfrx (126774051).
* D-Fructose 1-phosphate <=> Glycerone phosphate + D-Glyceraldehyde (R02568, EC 4.1.2.13). Catalysed by fructose-bisphosphate aldolase, class I: Ald1, 126775455.
* beta-D-Fructose 2,6-bisphosphate => beta-D-Fructose 6-phosphate. beta-D-Fructose 2,6-bisphosphate + H2O <=> beta-D-Fructose 6-phosphate + Orthophosphate (R02731, EC 3.1.3.46). Catalysed by 6-phosphofructo-2-kinase / fructose-2,6-biphosphatase 3: 126771845.
* D-Sorbitol <=> alpha-D-Glucose. D-Sorbitol + NADP+ <=> alpha-D-Glucose + NADPH + H+ (R01787, EC 1.1.1.21). Catalysed by aldehyde reductase: 126779610, 126779611.
* alpha-D-Glucose <=> D-Fructose (R00878, EC 5.3.1.5). Catalysed by xylose isomerase: 126774311.
* L-Fuconate => 2-Dehydro-3-deoxy-L-fuconate. L-Fuconate <=> 2-Dehydro-3-deoxy-L-fuconate + H2O (R03688, EC 4.2.1.68). Catalysed by L-fuconate dehydratase: 126769785.

[Modules complete in this genome]
* GDP-L-Fuc biosynthesis, GDP-Man => GDP-L-Fuc (M01016)
* GDP-Man biosynthesis, Man => GDP-Man (M01015)
* GDP-Man biosynthesis, Fru-6P => GDP-Man (M01000)
